Oxidative Phosphorylation in Corynebacterium stationis 622 DSM 20302
Subsystem of EMBL GEMs Corynebacterium stationis 622 DSM 20302, a genome-scale metabolic model of Corynebacterium stationis 622 DSM 20302. It holds 11 reactions and 25 genes.
The model file names no subsystems; reactions are grouped by the subsystem or pathway that their identifiers have in BiGG, VMH, KEGG or MetaCyc, so a group may be only a fragment of its pathway.

- 2 H+ [cytosol] + 0.5 O2 [cytosol] + Ubiquinol-8 [cytosol] => H2O [cytosol] + Ubiquinone-8 [cytosol] + 2 H+ [extracellular space]. Cytochrome oxidase bd (ubiquinol-8: 2 protons), encoded by cydB and WP_003847485.1 and CSTAT_RS00245 and cydC.
- L-Lactate + Ubiquinone-8 => Pyruvate + Ubiquinol-8 in the cytosol. L-Lactate dehydrogenase (ubiquinone) (EC 1.1.2.3), encoded by CSTAT_RS08025 and CSTAT_RS08030 and CSTAT_RS08035.
- H2O + Pyruvate + Ubiquinone-8 => Acetate + CO2 + Ubiquinol-8 in the cytosol. Pyruvate oxidase, encoded by CSTAT_RS11140.
- H+ + NADPH + Ubiquinone-8 => NADP+ + Ubiquinol-8 in the cytosol. NADPH Quinone Reductase (Ubiquinone-8), encoded by CSTAT_RS06710.
- 2 H+ [cytosol] + Nitrate [cytosol] + Ubiquinol-8 [cytosol] => H2O [cytosol] + Nitrite [cytosol] + Ubiquinone-8 [cytosol] + 2 H+ [extracellular space]. Nitrate reductase (Ubiquinol-8), encoded by narH and CSTAT_RS07905 and narJ and narI.
- H+ + NADPH + Ubiquinone => NADP+ + Ubiquinol in the cytosol. QRr, encoded by CSTAT_RS01135.
- H+ + NADPH + Oxidized thioredoxin => NADP+ + Reduced thioredoxin in the cytosol. Thioredoxin reductase (NADPH) (EC 1.8.1.9), encoded by trxA or WP_075723654.1 or trxB or CSTAT_RS08525.
- 2 H+ [cytosol] + 2 Ferricytochrome c [cytosol] + Ubiquinol [cytosol] => 2 H+ [extracellular space] + 2 Ferrocytochrome c C42H53FeN8O6S2 [cytosol] + Ubiquinone [cytosol]. CYO1a, encoded by qcrC and qcrA and qcrB.
- 0.5 O2 + 2 Ferrocytochrome c C42H53FeN8O6S2 => H2O + 2 Ferricytochrome c in the cytosol. CYO1b, encoded by WP_066797457.1 and ctaC and ctaD and CSTAT_RS06715.
- L-Lactate + Menaquinone 8 => Menaquinol 8 + Pyruvate in the cytosol. L-Lactate dehydrogenase (menaquinone) (EC 1.1.2.3), encoded by CSTAT_RS08025 and CSTAT_RS08030 and CSTAT_RS08035.
- 2 H+ [cytosol] + Menaquinol 8 [cytosol] + Nitrate [cytosol] => H2O [cytosol] + Menaquinone 8 [cytosol] + Nitrite [cytosol] + 2 H+ [extracellular space]. Nitrate reductase (Menaquinol-8), encoded by narH and CSTAT_RS07905 and narJ and narI.

Genes: qcrC, qcrA, qcrB, WP_066797457.1, ctaC, ctaD, CSTAT_RS06715, cydB, WP_003847485.1, CSTAT_RS00245, cydC, CSTAT_RS08025, CSTAT_RS08030, CSTAT_RS08035, CSTAT_RS06710, narH, CSTAT_RS07905, narJ, narI, CSTAT_RS11140, CSTAT_RS01135, trxA, WP_075723654.1, trxB, CSTAT_RS08525